MapMan bin: Protein homeostasis > ubiquitin-proteasome system > ubiquitin-fold protein deconjugation > RUB deconjugation > COP9 signalosome complex > component CSN7
Species: Lotus japonicus
Database: MapMan bin assignment (MapMan store resource 543)
Identifier: 19.2.3.3.1.7
Parent bin: Protein homeostasis > ubiquitin-proteasome system > ubiquitin-fold protein deconjugation > RUB deconjugation > COP9 signalosome complex

Genes assigned to this bin (1):
- lotjagi1g1v0496000
